Isopentenyl diphosphate biosynthesis via mevalonate pathway in Candida albicans WO-1

Class: Isoprenoid biosynthesis. Proteins placed by automatic annotation (unreviewed entries).

Sub-pathway: isopentenyl diphosphate from (R)-mevalonate
Step 1 of 3: mevalonate kinase (EC 2.7.1.36). Genes: CAWG_00483 (C4YD93)
  (R)-mevalonate + ATP = (R)-5-phosphomevalonate + ADP + H(+) [RHEA:17065]
Step 2 of 3: phosphomevalonate kinase (EC 2.7.4.2). Genes: CAWG_03608 (C4YHQ9)
  (R)-5-phosphomevalonate + ATP = (R)-5-diphosphomevalonate + ADP [RHEA:16341]
Step 3 of 3: diphosphomevalonate decarboxylase (EC 4.1.1.33). Genes: CAWG_01359 (C4YFX1)
  (R)-5-diphosphomevalonate + ATP = isopentenyl diphosphate + ADP + CO2 + phosphate [RHEA:23732]
